# Cell cycle organisation > DNA replication > elongation > single-stranded-DNA binding RPA complex > component RPA2

Organism: Arabidopsis thaliana
Source: MapMan bin assignment (PLAZA 5.0)

Genes assigned to this bin (2):
- RPA2 (replicon protein A2)
- RPA32B (Replication protein A, subunit RPA32)

Identifier: 13.2.3.5.2
Parent bin: Cell cycle organisation > DNA replication > elongation > single-stranded-DNA binding RPA complex
